Pentose and glucuronate interconversions - Prevotella scopos
KEGG pathway pscj00040
Organism: Prevotella scopos (Prokaryotes > Bacteria > Bacteroidota > Prevotella)
Projected from a reference pathway through KEGG orthologs, so not all of it need apply to this organism.
Only part of this genome's gene assignments is listed here.
Class: Metabolism > Carbohydrate metabolism

Reactions:
- UDP-glucose <=> UDP-glucuronate. UDP-glucose + H2O + 2 NAD+ <=> UDP-glucuronate + 2 NADH + 2 H+ (R00286, EC 1.1.1.22). Catalysed by UDPglucose 6-dehydrogenase: J4856_07945.
- D-Ribulose 5-phosphate <=> D-Xylulose 5-phosphate (R01529, EC 5.1.3.1). Catalysed by ribulose-phosphate 3-epimerase: J4856_09695.
